Arginine and proline metabolism in Pantoea septica LMG 5345
Subsystem of EMBL GEMs Pantoea septica LMG 5345, a genome-scale metabolic model of Pantoea septica LMG 5345. It holds 41 reactions and 40 genes.
The model file names no subsystems; reactions are grouped by the subsystem or pathway that their identifiers have in BiGG, VMH, KEGG or MetaCyc, so a group may be only a fragment of its pathway.

1. Acetylornithine deacetylase (ACODA), EC 3.5.1.16
   N2-Acetyl-L-ornithine + H2O → Acetate + Ornithine  (cytosol)
   Genes: WP_084884243.1 or WP_084884968.1

2. Ornithine carbamoyltransferase (OCBT), EC 2.1.3.3
   Carbamoyl phosphate + Ornithine ⇌ L-Citrulline + H+ + Phosphate  (cytosol)
   Genes: WP_084884491.1

3. Argininosuccinate synthase (ARGSS), EC 6.3.4.5
   L-Aspartate + ATP + L-Citrulline → AMP + N(omega)-(L-Arginino)succinate + H+ + Diphosphate  (cytosol)
   Genes: WP_033792988.1 or WP_084884238.1

4. Argininosuccinate lyase (ARGSL), EC 4.3.2.1
   N(omega)-(L-Arginino)succinate ⇌ L-Arginine + Fumarate  (cytosol)
   Genes: WP_084884238.1

5. Arginine decarboxylase (ARGDC), EC 4.1.1.19
   L-Arginine + H+ → Agmatine + CO2  (cytosol)
   Genes: WP_084885283.1

6. Agmatinase (AGMT), EC 3.5.3.11
   Agmatine + H2O → Putrescine + Urea  (cytosol)
   Genes: WP_033792120.1

7. Putrescine Transaminase (PTRCTA), EC 2.6.1.82
   2-Oxoglutarate + Putrescine → 4-Aminobutanal + L-Glutamate  (cytosol)

8. Aminobutyraldehyde dehydrogenase (ABUTD), EC 1.2.1.3
   4-Aminobutanal + H2O + Nicotinamide adenine dinucleotide → 4-Aminobutanoate + 2 H+ + Nicotinamide adenine dinucleotide - reduced  (cytosol)
   Genes: WP_084886213.1

9. 4-aminobutyrate transaminase (ABTA), EC 2.6.1.19
   4-Aminobutanoate + 2-Oxoglutarate → L-Glutamate + Succinic semialdehyde  (cytosol)
   Genes: WP_033791442.1

10. N-acetylglutamate synthase (ACGS), EC 2.3.1.1
   Acetyl-CoA + L-Glutamate → N-Acetyl-L-glutamate + Coenzyme A + H+  (cytosol)
   Genes: argA [WP_033752832_1]

11. Acetylglutamate kinase (ACGK), EC 2.7.2.8
   N-Acetyl-L-glutamate + ATP → N-Acetyl-L-glutamyl 5-phosphate + ADP  (cytosol)
   Genes: WP_033792989.1

12. N-acetyl-g-glutamyl-phosphate reductase (AGPR), EC 1.2.1.38
   N-Acetyl-L-glutamate 5-semialdehyde + Nicotinamide adenine dinucleotide phosphate + Phosphate ⇌ N-Acetyl-L-glutamyl 5-phosphate + H+ + Nicotinamide adenine dinucleotide phosphate - reduced  (cytosol)
   Genes: WP_084884241.1

13. Acetylornithine transaminase (ACOTA), EC 2.6.1.11
   N2-Acetyl-L-ornithine + 2-Oxoglutarate ⇌ N-Acetyl-L-glutamate 5-semialdehyde + L-Glutamate  (cytosol)
   Genes: WP_033792573.1 or WP_084881914.1

14. N-acetylornithine deacetylase (NACODA)
   N-Acetyl-L-glutamate 5-semialdehyde + H2O → Acetate + L-Glutamate 5-semialdehyde  (cytosol)
   Genes: WP_084884243.1 or WP_084884968.1

15. L-glutamate 5-semialdehyde dehydratase (spontaneous) (G5SADs)
   L-Glutamate 5-semialdehyde → 1-Pyrroline-5-carboxylate + H+ + H2O  (cytosol)
   Genes: none (spontaneous)

16. 1-pyrroline-5-carboxylate dehydrogenase (P5CD), EC 1.5.1.12
   1-Pyrroline-5-carboxylate + 2 H2O + Nicotinamide adenine dinucleotide → L-Glutamate + H+ + Nicotinamide adenine dinucleotide - reduced  (cytosol)
   Genes: WP_084881844.1

17. Glutamate 5-kinase (GLU5K), EC 2.7.2.11
   ATP + L-Glutamate → ADP + L-Glutamate 5-phosphate  (cytosol)
   Genes: WP_033788725.1

18. Glutamate-5-semialdehyde dehydrogenase (G5SD), EC 1.2.1.41
   L-Glutamate 5-phosphate + H+ + Nicotinamide adenine dinucleotide phosphate - reduced → L-Glutamate 5-semialdehyde + Nicotinamide adenine dinucleotide phosphate + Phosphate  (cytosol)
   Genes: WP_033788726.1

19. 2-keto-4-methylthiobutyrate transamination (UNK3), EC 2.6.1.5, 2.6.1.57
   L-Glutamate + 2-keto-4-methylthiobutyrate → 2-Oxoglutarate + L-Methionine  (cytosol)
   Genes: gsiC [WP_033751407_1] or WP_084885072.1

20. Succinylornithine transaminase (SOTA), EC 2.6.1.81
   2-Oxoglutarate + N2-Succinyl-L-ornithine → L-Glutamate + N2-Succinyl-L-glutamate 5-semialdehyde  (cytosol)
   Genes: WP_033792573.1 or WP_084881914.1 or WP_084881916.1

21. Succinylglutamic semialdehyde dehydrogenase (SGSAD), EC 1.2.1.71
   H2O + Nicotinamide adenine dinucleotide + N2-Succinyl-L-glutamate 5-semialdehyde → 2 H+ + Nicotinamide adenine dinucleotide - reduced + N2-Succinyl-L-glutamate  (cytosol)
   Genes: WP_084881915.1

22. Succinylglutamate desuccinylase (SGDS), EC 3.5.1.96
   H2O + N2-Succinyl-L-glutamate → L-Glutamate + Succinate  (cytosol)
   Genes: WP_084881917.1

23. Pyrroline-5-carboxylate reductase (P5CR), EC 1.5.1.2
   1-Pyrroline-5-carboxylate + 2 H+ + Nicotinamide adenine dinucleotide phosphate - reduced → Nicotinamide adenine dinucleotide phosphate + L-Proline  (cytosol)
   Genes: WP_084883878.1

24. Proline dehydrogenase (PROD2), EC 1.5.99.8
   Flavin adenine dinucleotide oxidized + L-Proline → 1-Pyrroline-5-carboxylate + Flavin adenine dinucleotide reduced + H+  (cytosol)
   Genes: WP_084881844.1

25. Succinate-semialdehyde dehydrogenase (NAD) (SSALx), EC 1.2.1.24
   H2O + Nicotinamide adenine dinucleotide + Succinic semialdehyde → 2 H+ + Nicotinamide adenine dinucleotide - reduced + Succinate  (cytosol)
   Genes: WP_033789382.1 or WP_084883204.1

26. Succinate-semialdehyde dehydrogenase (NADP) (SSALy), EC 1.2.1.79
   H2O + Nicotinamide adenine dinucleotide phosphate + Succinic semialdehyde → 2 H+ + Nicotinamide adenine dinucleotide phosphate - reduced + Succinate  (cytosol)
   Genes: WP_033789382.1 or WP_084883204.1

27. Spermidine synthase (SPMS), EC 2.5.1.16
   S-Adenosylmethioninamine + Putrescine → 5-Methylthioadenosine + H+ + Spermidine  (cytosol)
   Genes: WP_084882008.1

28. Methylthioadenosine nucleosidase (MTAN), EC 3.2.2.9
   5-Methylthioadenosine + H2O → 5-Methylthio-D-ribose + Adenine  (cytosol)
   Genes: mtnN [WP_033749569_1]

29. 5-methylthioribose kinase (MTRK), EC 2.7.1.100
   5-Methylthio-D-ribose + ATP → ADP + H+ + 5-Methylthio-5-deoxy-D-ribose 1-phosphate  (cytosol)
   Genes: WP_084884999.1

30. 5-methylthioribose-1-phosphate isomerase (MTRI), EC 5.3.1.23
   5-Methylthio-5-deoxy-D-ribose 1-phosphate ⇌ 5-Methylthio-5-deoxy-D-ribulose 1-phosphate  (cytosol)
   Genes: WP_084884996.1

31. 5-Methylthio-5-deoxy-D-ribulose 1-phosphate dehydratase (MDRPD), EC 4.2.1.109
   5-Methylthio-5-deoxy-D-ribulose 1-phosphate → H2O + 2,3-diketo-5-methylthio-1-phosphopentane  (cytosol)
   Genes: WP_084884988.1

32. 2,3-diketo-5-methylthio-1-phosphopentane degradation reaction (DKMPPD3)
   3 H2O + 2 Nicotinamide adenine dinucleotide + 2,3-diketo-5-methylthio-1-phosphopentane → Formate + 4 H+ + 2 Nicotinamide adenine dinucleotide - reduced + Phosphate + 2-keto-4-methylthiobutyrate  (cytosol)

33. Glutathionylspermidine synthetase (GSPMDS), EC 6.3.1.8, 6.3.1.9
   ATP + Reduced glutathione + Spermidine → ADP + Glutathionylspermidine + H+ + Phosphate  (cytosol)
   Genes: WP_033792234.1

34. Glutathionylspermidine amidase (GSPMDA), EC 3.5.1.-, 3.5.1.78
   Glutathionylspermidine + H2O → Reduced glutathione + Spermidine  (cytosol)
   Genes: WP_033792234.1

35. Arginine succinyltransferase (AST), EC 2.3.1.109
   L-Arginine + Succinyl-CoA → Coenzyme A + H+ + N2-Succinyl-L-arginine  (cytosol)
   Genes: WP_033789767.1

36. Succinylarginine dihydrolase (SADH), EC 3.5.3.23
   2 H+ + 2 H2O + N2-Succinyl-L-arginine → CO2 + 2 Ammonium + N2-Succinyl-L-ornithine  (cytosol)
   Genes: WP_084881914.1 or WP_084881916.1

37. Ornithine Decarboxylase (ORNDC), EC 4.1.1.17
   H+ + Ornithine → CO2 + Putrescine  (cytosol)
   Genes: WP_084885307.1

38. Adenosylmethionine decarboxylase (ADMDC), EC 4.1.1.50
   S-Adenosyl-L-methionine + H+ → S-Adenosylmethioninamine + CO2  (cytosol)
   Genes: WP_033793530.1

39. Aminopeptidase (pro-gly) (AMPTASEPG)
   H2O + L-Prolinylglycine → Glycine + L-Proline  (cytosol)
   Genes: WP_033749345.1 or WP_084884074.1 or WP_084885125.1 or WP_084885490.1

40. Arginine decarboxylase (ARGDCpp), EC 4.1.1.19
   L-Arginine + H+ → Agmatine + CO2  (periplasm)
   Genes: WP_084885283.1

41. Carbamoyl-phosphate synthase (glutamine-hydrolysing) (CBPS), EC 6.3.5.5
   2 ATP + L-Glutamine + H2O + Bicarbonate → 2 ADP + Carbamoyl phosphate + L-Glutamate + 2 H+ + Phosphate  (cytosol)
   Genes: WP_033793454.1 or WP_084881972.1 or (WP_033793454.1 and WP_084881972.1)